Protein biosynthesis > organelle machinery > mitochondrial ribosome > large ribosomal subunit proteome > component mtRPL24
Selaginella moellendorffii, MapMan bin assignment (PLAZA 5.0)

Identifier: 17.7.1.1.23
Parent bin: Protein biosynthesis > organelle machinery > mitochondrial ribosome > large ribosomal subunit proteome

Genes assigned to this bin (1):
- SMO347G0488
